Organism: Aliiroseovarius crassostreae S044, genome GCF_025137635.1 (Alphaproteobacteria); 5 of 11 orthologous groups of one pathway present.

- Gld, Glucose 1-dehydrogenase (COG2303; EC 1.1.5.9): K3J57_RS03255 (WP_259797066.1, 551 aa), K3J57_RS04245 (WP_259797228.1, 541 aa), K3J57_RS13080 (WP_259796237.1, 541 aa)
  a quinone + D-glucose = D-glucono-1,5-lactone + a quinol
- Gad, Gluconate dehydratase (COG4948; EC 4.2.1.39): K3J57_RS12120 (WP_259784864.1, 321 aa), K3J57_RS13075 (WP_259796235.1, 402 aa)
  D-gluconate = 2-dehydro-3-deoxy-D-gluconate + H2O
- CutA, Glyceraldehyde dehydrogenase large chain (COG1529; EC 1.2.99.8): K3J57_RS05400 (WP_259797387.1, 744 aa)
  D-glyceraldehyde + A + H2O = (R)-glycerate + AH2 + H(+)
- CutC, Glyceraldehyde dehydrogenase small chain (COG2080; EC 1.2.99.8): K3J57_RS05405 (WP_259797390.1, 158 aa)
  D-glyceraldehyde + A + H2O = (R)-glycerate + AH2 + H(+)
- GckA, Glycerate 2-kinase (COG2379; EC 2.7.1.165): K3J57_RS02900 (WP_259797002.1, 424 aa)
  (R)-glycerate + ATP = (2R)-2-phosphoglycerate + ADP + H(+)
Not found in this genome: Gdh (COG1063), Gnl (COG3386), GntK (COG3265), GntF (COG1070), CutB (COG1319), GarK (COG1929)

Pathway or system: Non-phosphorylated Entner-Doudoroff pathway.
